Organism: Dickeya chrysanthemi Ech1591. Proteins placed by automatic annotation (unreviewed entries).

Sub-pathway: D-alanine from L-alanine
Step 1 of 1: alanine racemase (EC 5.1.1.1). Genes: Dd1591_0708 (C6CKT8)
  L-alanine = D-alanine [RHEA:20249]

Pathway: D-alanine biosynthesis (amino-acid biosynthesis) in Dickeya chrysanthemi Ech1591.
